A KEGG organism pathway
Organism: Oecophyllibacter saccharovorans (Prokaryotes > Bacteria > Alphaproteobacteria > Oecophyllibacter)
Genes are placed on KEGG's reference pathway by orthology. The organism may not use every step.
Only part of this genome's gene assignments is listed here.

## Reaction sequence 1
(1) UDP-glucose => UDP-glucuronate. UDP-glucose + H2O + 2 NAD+ <=> UDP-glucuronate + 2 NADH + 2 H+ (R00286, EC 1.1.1.22). Catalysed by UDPglucose 6-dehydrogenase: E3E11_03510.
(2) UDP-glucuronate <=> UDP-D-galacturonate (R01385, EC 5.1.3.6). Catalysed by UDP-glucuronate 4-epimerase: E3E11_04355.

This pathway is Ascorbate and aldarate metabolism - Oecophyllibacter saccharovorans.
KEGG pathway neh00053
Class: Metabolism > Carbohydrate metabolism

## Modules complete in this genome
- UDP-GlcA/GalA biosynthesis, UDP-Glc => UDP-GlcA => UDP-GalA (M00999)
